AGORA2 Proteus vulgaris CICC: Tetrahydrobiopterin metabolism
Organism: Proteus vulgaris CICC
3 reactions and 2 genes.
Reactions are grouped by the subsystem they have in other AGORA2 strains.

- 6,7-dihydrobiopterin + H+ + NADH → NAD+ + 5,6,7,8-tetrahydrobiopterin in the cytoplasm. 6, 7-Dihydropteridine Reductase (EC 1.5.1.34), encoded by Proteus_vulgaris_CICC__.RAST.CDS.3374.
- GTP + H2O → 7,8-dihydroneopterin 3-triphosphate(4-) + Formate + H+ in the cytoplasm. GTP Cyclohydrolase I (EC 3.5.4.16), encoded by Proteus_vulgaris_CICC__.RAST.CDS.3391.
- 6,7-dihydrobiopterin + H+ + NADPH → NADP+ + 5,6,7,8-tetrahydrobiopterin in the cytoplasm. NADPH:6, 7-Dihydropteridine Oxidoreductase Ec:1.5.1.34, encoded by Proteus_vulgaris_CICC__.RAST.CDS.3374.

Genes: Proteus_vulgaris_CICC__.RAST.CDS.3374, Proteus_vulgaris_CICC__.RAST.CDS.3391